GTF2F2: predicted functional interactions
Reactome functional interaction network. Organism: Homo sapiens.

GTF2F2 has a predicted functional interaction (classifier score) with MED10 (0.98), MED11 (0.92), MED14 (0.98), MED16 (0.96), MED17 (0.98), MED18 (0.92), MED19 (0.96), MED20 (0.98), MED21 (0.98), MED23 (0.96), MED24 (0.92), MED25 (0.91), MED26 (0.91), MED27 (0.91), MED4 (0.98), MED6 (0.98), TCEA2 (0.90), TCEA3 (0.91), WWP2 (0.89).